Gut microbiome atlas model msp_0642: Taurine and hypotaurine metabolism
Organism: Proteobacteria bacterium CAG:495 (metagenomic species pangenome msp_0642)
6 reactions.
The model file names no subsystems; reactions are grouped by the subsystem or pathway that their identifiers have in BiGG, VMH, KEGG or MetaCyc, so a group may be only a fragment of its pathway.

1. Acetyl-CoA:orthophosphate acetyltransferase (rxn00173), EC 2.3.1.8
   Phosphate + Acetyl-CoA + H+ <-> CoA + Acetylphosphate  (cytosol)

2. ATP:acetate phosphotransferase (rxn00225), EC 2.7.2.1, 2.7.2.15
   ADP + Acetylphosphate -> ATP + Acetate + H+  (cytosol)

3. rxn01758
   H2O + NAD + 3-Sulfinoalanine -> NADH + H+ + L-Cysteate  (cytosol)

4. 3-Sulfoalanine carboxy-lyase (rxn01231), EC 4.1.1.15, 4.1.1.29
   H+ + L-Cysteate -> CO2 + Taurine  (cytosol)

5. Taurine, 2-oxoglutarate:O2 oxidoreductase (sulfite-forming) (rxn03630), EC 1.14.11.17
   O2 + 2-Oxoglutarate + Taurine -> CO2 + Succinate + Sulfite + Aminoacetaldehyde  (cytosol)

6. 3-Sulfino-L-alanine carboxy-lyase (rxn01784), EC 4.1.1.15, 4.1.1.29
   H+ + 3-Sulfinoalanine -> CO2 + Hypotaurine  (cytosol)